Organism: Hymenobacter oligotrophus. Proteins placed by automatic annotation (unreviewed entries).

Sub-pathway: protoheme from protoporphyrin-IX
Step 1 of 1: protoporphyrin ferrochelatase (EC 4.98.1.1); coproporphyrin ferrochelatase (EC 4.99.1.9). Genes: hemH (D3Y59_15350, A0A3B7R5I2)
  heme b + 2 H(+) = protoporphyrin IX + Fe(2+) [RHEA:22584]
  Fe-coproporphyrin III + 2 H(+) = coproporphyrin III + Fe(2+) [RHEA:49572]

Not placed at a step:
Member: coproporphyrinogen III oxidase (coproporphyrin-forming) (EC 1.3.3.15). Genes: hemG (D3Y59_01215, A0A3B7RNG0)
  coproporphyrinogen III + 3 O2 = coproporphyrin III + 3 H2O2 [RHEA:43436]

Pathway: protoheme biosynthesis (porphyrin-containing compound metabolism) in Hymenobacter oligotrophus.
